Peroxisomal fatty acid beta-oxidation in Fusarium subglutinans

Class: Lipid metabolism. Proteins placed by automatic annotation (unreviewed entries).

Member: acyl-CoA oxidase (EC 1.3.3.6). Genes: FSUBG_3795 (A0A8H5V5A9)
  a 2,3-saturated acyl-CoA + O2 = a (2E)-enoyl-CoA + H2O2 [RHEA:38959]
